Purine metabolism in Nocardia exalbida NBRC 100660
Subsystem of 1206729.4 (emmamglass/ProbioticsAndWomensHealth), a genome-scale metabolic model of Nocardia exalbida NBRC 100660. It holds 91 reactions and 166 genes.
The model file names no subsystems; reactions are grouped by the subsystem or pathway that their identifiers have in BiGG, VMH, KEGG or MetaCyc, so a group may be only a fragment of its pathway.
The model names genes by KEGG entries, such as same:SAMCFNEI73_pA0217. These are probably homologs, not this organism's own genes.

1. Adenylate Cyclase, Nucleus, EC 4.6.1.1
   ATP → PPi + cAMP + H+  (cytosol)
   Genes: same:SAMCFNEI73_pA0217 or pgd:Gal_03421 or noh:G5V57_28390 or bof:FQV39_14950 or rle:RL2441 or lej:ETW24_18910 or hoh:Hoch_1901 or aba:Acid345_2395 or mmic:RN08_1798 or fre:Franean1_6440 or noz:DMB37_15015 or fri:FraEuI1c_6737 or teh:GKE56_07695 or sok:D0B54_20820 or mlg:CWB41_11695 or len:LEP3755_10520 or azq:G3580_17250 or nbr:O3I_000250 or dal:Dalk_1281 or lch:Lcho_0045 or mye:AB431_10195 or rhl:LPU83_pLPU83d0820 or ter:Tery_3412 or ssan:NX02_18145 or lmay:DPV73_12440 or rer:RER_14860 or emx:FKV68_21460 or mmes:MMSR116_11225 or lfs:HFV01_24045 or nfr:ERS450000_04366 or tom:BWR18_03095 or oxy:HCG48_07820 or noz:DMB37_24835 or sok:D0B54_19505 or oxy:HCG48_15465 or mico:GDR74_02445 or sacc:EYD13_16005

2. Adenosine 3',5'-Phosphate 5'-Nucleotidohydrolase, Nucleus, EC 3.1.4.17, 3.1.4.53
   H2O + cAMP → AMP + H+  (cytosol)
   Genes: eio:H9L01_08020 or rfs:C1I64_15250 or tsv:DSM104635_01140 or nfa:NFA_6820 or fsy:FsymDg_3445 or sami:SAMIE_1025460 or nbr:O3I_003855 or nbr:O3I_006130

3. Guanylate Cyclase, Nucleus, EC 4.6.1.1, 4.6.1.2
   GTP → cGMP + PPi + H+  (cytosol)
   Genes: same:SAMCFNEI73_pA0217 or pgd:Gal_03421 or noh:G5V57_28390 or bof:FQV39_14950 or rle:RL2441 or lej:ETW24_18910 or hoh:Hoch_1901 or aba:Acid345_2395 or mmic:RN08_1798 or fre:Franean1_6440 or noz:DMB37_15015 or fri:FraEuI1c_6737 or teh:GKE56_07695 or sok:D0B54_20820 or mlg:CWB41_11695 or len:LEP3755_10520 or azq:G3580_17250 or nbr:O3I_000250 or dal:Dalk_1281 or lch:Lcho_0045 or mye:AB431_10195 or rhl:LPU83_pLPU83d0820 or ter:Tery_3412 or ssan:NX02_18145 or lmay:DPV73_12440 or rer:RER_14860 or emx:FKV68_21460 or mmes:MMSR116_11225 or lfs:HFV01_24045 or nfr:ERS450000_04366 or tom:BWR18_03095 or oxy:HCG48_07820 or noz:DMB37_24835 or sok:D0B54_19505 or oxy:HCG48_15465 or mico:GDR74_02445 or sacc:EYD13_16005

4. 3.6.4.9-RXN, EC 3.6.1.15, 3.6.1.3, 3.6.1.5
   H2O + ATP → ADP + Phosphate + H+  (cytosol)
   Genes: msv:Mesil_0133 or ncy:NOCYR_4025 or vam:C4F17_18910 or rub:GBA63_18945 or rmr:Rmar_2454 or coh:EAV92_14570 or bte:BTH_II2168 or nga:Ngar_c22130 or erd:G7062_04590 or nbr:O3I_034430 or aaxa:NCTC10138_00241 or gps:C427_1952

5. Atp:Damp Phosphotransferase, EC 2.7.4.11, 2.7.4.3
   dAMP + ATP + H+ ⇌ dADP + ADP  (cytosol)
   Genes: nbr:O3I_004515

6. 2'-Deoxyadenosine 5'-diphosphate:oxidized-thioredoxin, EC 1.17.4.1
   ADP + trdrd ⇌ H2O + dADP + trdox  (cytosol)
   Genes: ncy:NOCYR_4067 or jpo:G7058_09485 or mkr:MKOR_38700 or nsl:BOX37_23135

7. dATP:pyruvate 2-O-phosphotransferase, EC 2.7.1.40
   Phosphoenolpyruvate + H+ + dADP ⇌ Pyruvate + dATP  (cytosol)
   Genes: mlp:MLM_2537 or nbr:O3I_012450

8. GTP:pyruvate 2-O-phosphotransferase, EC 2.7.1.40
   GDP + Phosphoenolpyruvate + H+ ⇌ Pyruvate + GTP  (cytosol)
   Genes: mlp:MLM_2537 or nbr:O3I_012450

9. dATP:pyruvate O2-phosphotransferase, EC 2.7.1.40
   Phosphoenolpyruvate + H+ + dGDP ⇌ Pyruvate + dGTP  (cytosol)
   Genes: mlp:MLM_2537 or nbr:O3I_012450

10. dGTP triphosphohydrolase, EC 3.1.5.1
   H2O + dGTP ⇌ Deoxyguanosine + H+ + Triphosphate  (cytosol)
   Genes: noz:DMB37_30590

11. 2'-Deoxyguanosine 5'-triphosphate diphosphohydrolase, EC 3.6.1.-, 3.6.1.19
   H2O + dGTP → PPi + 2 H+ + dGMP  (cytosol)
   Genes: noz:DMB37_15880 or noz:DMB37_27435 or cst:CLOST_0588

12. 2'-Deoxyguanosine 5'-monophosphate phosphohydrolase, EC 3.1.3.5
   dGMP + H2O → Deoxyguanosine + Phosphate  (cytosol)
   Genes: aja:AJAP_41355 or atu:Atu3770 or rht:NT26_2727 or bana:BARAN1_0251 or nbr:O3I_017660

13. Dgmp Phosphotransferase, EC 2.7.4.12, 2.7.4.8
   ATP + H+ + dGMP ⇌ ADP + dGDP  (cytosol)
   Genes: pvn:A7sIIA15_03470 or nbr:O3I_028225 or plan:A1s21148_03735

14. 2'-Deoxyguanosine 5'-diphosphate:oxidized-thioredoxin, EC 1.17.4.1
   GDP + trdrd ⇌ dGDP + H2O + trdox  (cytosol)
   Genes: ncy:NOCYR_4067 or jpo:G7058_09485 or mkr:MKOR_38700 or nsl:BOX37_23135

15. Dgdp Phosphotransferase, EC 2.7.4.6
   ATP + dGDP ⇌ ADP + dGTP  (cytosol)
   Genes: noz:DMB37_29795

16. Dadp Phosphotransferase, EC 2.7.4.6
   ATP + dADP ⇌ ADP + dATP  (cytosol)
   Genes: noz:DMB37_29795

17. Adenylokinase, EC 2.7.4.3
   ATP + AMP + H+ ⇌ 2 ADP  (cytosol)
   Genes: nbr:O3I_004515

18. APS:ATP adenylyltransferase, EC 2.7.7.53
   APS + ATP → AppppA + Sulfate + H+  (cytosol)
   Genes: noy:EXE57_16890 or cub:BJK06_00940 or mmal:CKJ54_13250 or mit:OCO_51220 or cef:CE0265 or suli:C1J05_04215 or nbr:O3I_028945

19. P1,P4-Bis(5'-Adenosyl)-Tetraphosphate Adenylohydrolase, EC 3.6.1.17, 3.6.1.61
   H2O + AppppA ⇌ ATP + AMP + H+  (cytosol)
   Genes: tra:Trad_2852 or tco:Theco_2395 or tne:Tneu_1020 or pcl:Pcal_0237 or lff:LBFF_1842

20. ADP:ATP adenylyltransferase, EC 2.7.7.53
   ATP + ADP → Phosphate + H+ + AppppA  (cytosol)
   Genes: noy:EXE57_16890 or cub:BJK06_00940 or mmal:CKJ54_13250 or mit:OCO_51220 or cef:CE0265 or suli:C1J05_04215 or nbr:O3I_028945

21. Sulfate Adenylyltransferase, EC 2.7.7.4
   PPi + APS → ATP + Sulfate  (cytosol)
   Genes: gak:X907_0578 or maqu:Maq22A_c18930 or alus:STSP2_00020 or ncy:NOCYR_1485 or nbr:O3I_017295 or nah:F5544_30045 or rpc:RPC_4017 or nbr:O3I_017300 or sno:Snov_3279 or noz:DMB37_30290 or nio:NITINOP_1277 or brk:CWS35_01960

22. Adenylylsulfate Kinase, EC 2.7.1.25
   ATP + APS ⇌ 3-phosphoadenylylsulfate + ADP + H+  (cytosol)
   Genes: gak:X907_0578 or alus:STSP2_00020 or nbr:O3I_017295 or nah:F5544_30045 or rpc:RPC_4017 or sno:Snov_3279 or nio:NITINOP_1277 or brk:CWS35_01960

23. Adp-Ribose Pyrophosphatase, EC 3.6.1.-, 3.6.1.13, 3.6.1.21
   ADPribose + H2O → AMP + 2 H+ + ribose-5-phosphate  (cytosol)
   Genes: pdl:Pyrde_1456 or hym:N008_01905 or kbs:EPA93_38825 or malu:KU6B_31650 or thef:E1B22_09410 or mta:Moth_1504 or shy:SHJG_4997

24. Amp Phosphoribohydrolase, EC 3.2.2.4
   H2O + AMP ⇌ alpha-D-Ribose 5-phosphate + Adenine  (cytosol)
   Genes: pmu:PM0475

25. ADENPRIBOSYLTRAN-RXN, EC 2.4.2.7, 2.4.2.8
   PRPP + Adenine → PPi + AMP + H+  (cytosol)
   Genes: nah:F5544_28335 or syf:Synpcc7942_2454 or nfa:NFA_3890

26. Adenine aminohydrolase, EC 3.5.4.2
   H2O + H+ + Adenine ⇌ NH3 + HYXN  (cytosol)
   Genes: noz:DMB37_21250

27. Hypoxanthine:Nad+ Oxidoreductase, EC 1.17.1.4
   HYXN + H2O + NAD ⇌ NADH + H+ + XAN  (cytosol)
   Genes: bsu:BSU32510 or src:M271_02655 or sxi:SXIM_02180 or god:GKZ92_08455

28. Xmp:Pyrophosphate Phosphoribosyltransferase, EC 2.4.2.22, 2.4.2.8
   PRPP + XAN → PPi + H+ + XMP  (cytosol)
   Genes: mhey:H2LOC_008385 or nfa:NFA_3890

29. IMP dehydrogenase, EC 1.1.1.205
   IMP + H2O + NAD ⇌ XMP + NADH + H+  (cytosol)
   Genes: nah:F5544_20720 or tko:TK0194 or nfr:ERS450000_03219 or cag:Cagg_3391 or ncy:NOCYR_0949

30. Xanthosine 5'-Phosphate Phosphohydrolase, EC 3.1.3.5
   H2O + XMP → Xanthosine + Phosphate  (cytosol)
   Genes: aja:AJAP_41355 or atu:Atu3770 or rht:NT26_2727 or bana:BARAN1_0251 or nbr:O3I_017660

31. RXN0-363, EC 3.2.2.1, 3.2.2.8
   H2O + Xanthosine ⇌ D-Ribose + XAN  (cytosol)
   Genes: nbr:O3I_019740

32. Xanthine Dehydrogenase, EC 1.1.1.204, 1.17.1.4
   H2O + NAD + XAN ⇌ Urate + NADH + H+  (cytosol)
   Genes: bsu:BSU32510 or src:M271_02655 or sxi:SXIM_02180 or god:GKZ92_08455

33. Urate,Nadh:Oxygen Oxidoreductase (5-Hydroxyisourate Forming), EC 1.14.13.113
   NADH + O2 + H+ + Urate → 5-Hydroxyisourate + H2O + NAD  (cytosol)
   Genes: ssyi:EKG83_03050 or xbv:XBW1_4476 or nbr:O3I_026145 or gmr:GmarT_00540

34. Hydroxyisourate Hydrolase, EC 3.5.2.17
   H2O + 5-Hydroxyisourate ⇌ H+ + 5-Hydroxy-2-oxo-4-ureido-2,5-dihydro-1H-imidazole-5-carboxylate  (cytosol)
   Genes: noz:DMB37_18060

35. Allantoin Synthetase, EC 4.1.1.-
   5-Hydroxy-2-oxo-4-ureido-2,5-dihydro-1H-imidazole-5-carboxylate + H+ → Allantoin + CO2  (cytosol)
   Genes: noz:DMB37_23080 or nbr:O3I_039245

36. (S)(+)-Allantoin racemase, EC 5.1.99.3
   Allantoin ⇌ (R)-Allantoin  (cytosol)
   Genes: sve:SVEN_5451

37. URATE-OXIDASE-RXN, EC 1.7.3.3
   H2O + O2 + Urate → H2O2 + 5-Hydroxyisourate  (cytosol)
   Genes: nah:F5544_41710

38. Xanthosine:Orthophosphate Ribosyltransferase, EC 2.4.2.-, 2.4.2.1
   XAN + Ribose 1-phosphate → Phosphate + Xanthosine  (cytosol)
   Genes: nah:F5544_06520

39. Gmp Synthetase, EC 6.3.4.1, 6.3.5.2
   ATP + NH3 + XMP → PPi + AMP + 3 H+ + GMP  (cytosol)
   Genes: nbr:O3I_005085

40. 5'-AMP nucleotidase, EC 3.1.3.5
   H2O + GMP ⇌ Guanosine + Phosphate  (cytosol)
   Genes: aja:AJAP_41355 or atu:Atu3770 or rht:NT26_2727 or bana:BARAN1_0251 or nbr:O3I_017660

41. Guanosine ribohydrolase, EC 3.2.2.1
   H2O + Guanosine ⇌ Guanine + beta-D-Ribofuranose  (cytosol)
   Genes: nbr:O3I_019740

42. Diphosphate 5-Phospho-Alpha-D-Ribosyltransferase, EC 2.4.2.22, 2.4.2.7, 2.4.2.8
   Guanine + PRPP → GMP + PPi + H+  (cytosol)
   Genes: mhey:H2LOC_008385 or nah:F5544_28335 or syf:Synpcc7942_2454 or nfa:NFA_3890

43. Guanylate Kinase, EC 2.7.4.8
   ATP + H+ + GMP ⇌ ADP + GDP  (cytosol)
   Genes: pvn:A7sIIA15_03470 or nbr:O3I_028225 or plan:A1s21148_03735

44. Guanine Deaminase, EC 3.5.4.3
   H2O + H+ + Guanine → NH3 + XAN  (cytosol)
   Genes: rop:ROP_36860

45. Deoxyguanosine:orthophosphate ribosyltransferase, EC 2.4.2.1, 2.4.2.4
   Guanine + deoxyribose-1-phosphate → Phosphate + Deoxyguanosine  (cytosol)
   Genes: nah:F5544_06520

46. Purine Nucleoside Phosphorylase, EC 2.4.2.1, 2.4.2.15
   Guanine + Ribose 1-phosphate → Phosphate + Guanosine  (cytosol)
   Genes: nah:F5544_06520

47. Inosinase, EC 3.2.2.1, 3.2.2.2
   H2O + Inosine ⇌ HYXN + beta-D-Ribofuranose  (cytosol)
   Genes: nbr:O3I_019740

48. Hypoxanthine Phosphoribosyltransferase, EC 2.4.2.8
   PRPP + HYXN → PPi + H+ + IMP  (cytosol)
   Genes: nfa:NFA_3890

49. 5'-AMP nucleotidase, EC 3.1.3.5, 3.1.3.99
   H2O + IMP ⇌ Inosine + Phosphate  (cytosol)
   Genes: aja:AJAP_41355 or atu:Atu3770 or rht:NT26_2727 or bana:BARAN1_0251 or nbr:O3I_017660

50. Adenosine Deaminase, EC 3.5.4.4
   H2O + H+ + Adenosine ⇌ NH3 + Inosine  (cytosol)
   Genes: nbr:O3I_005415

51. ADENYLOSUCCINATE-SYNTHASE-RXN, EC 6.3.4.4
   GTP + L-Aspartate + IMP → Adenylosuccinate + Phosphate + GDP + 2 H+  (cytosol)
   Genes: nbr:O3I_040105 or nbr:O3I_028665

52. 6-N-(1,2-dicarboxyethyl)AMP AMP-lyase, EC 4.3.2.2
   Adenylosuccinate ⇌ AMP + Fumarate  (cytosol)
   Genes: noz:DMB37_23995 or splu:LK06_002835

53. 6-N-(1,2-Dicarboxyethyl)Amp Amp-Lyase, EC 4.3.2.2
   SAICAR ⇌ Fumarate + AICAR  (cytosol)
   Genes: noz:DMB37_23995 or splu:LK06_002835

54. 10-Formyltetrahydrofolate:5'-phosphoribosyl-5-amino-4-, EC 2.1.2.3
   10-Formyltetrahydrofolate + AICAR ⇌ FAICAR + Tetrahydrofolate  (cytosol)
   Genes: noz:DMB37_16445

55. Phosphoribosylglycinamide Formyltransferase, EC 2.1.2.2
   10-Formyltetrahydrofolate + GAR ⇌ H+ + Tetrahydrofolate + N-Formyl-GAR  (cytosol)
   Genes: ssan:NX02_14290 or nfr:ERS450000_04917

56. Phosphoribosylformylglycinamidine Synthase, EC 6.3.5.3
   H2O + ATP + L-Glutamine + N-Formyl-GAR → 5'-Phosphoribosylformylglycinamidine + ADP + Phosphate + L-Glutamate + H+  (cytosol)
   Genes: taci:TDSAC_1210 or hco:LOKO_01542 or opr:Ocepr_0685

57. Phosphoribosylformylglycinamidine Cyclo-Ligase, EC 6.3.3.1
   ATP + 5'-Phosphoribosylformylglycinamidine ⇌ AIR + ADP + Phosphate + H+  (cytosol)
   Genes: noz:DMB37_24210

58. 5-Amino-1-(5-Phospho-D-Ribosyl)Imidazole:Carbon-Dioxide Ligase (Adp-Forming), EC 6.3.4.18
   ATP + H2CO3 + AIR → 5-phosphoribosyl-5-carboxyaminoimidazole + ADP + Phosphate + 2 H+  (cytosol)
   Genes: noz:DMB37_26760

59. IMP 1,2-hydrolase (decyclizing), EC 2.1.2.3, 3.5.4.10
   FAICAR → H2O + IMP  (cytosol)
   Genes: noz:DMB37_16445

60. Inosine:Phosphate Alpha-D-Ribosyltransferase, EC 2.4.2.1, 2.4.2.15
   HYXN + Ribose 1-phosphate → Phosphate + Inosine  (cytosol)
   Genes: nah:F5544_06520

61. Deoxyinosine:orthophosphate ribosyltransferase, EC 2.4.2.1, 2.4.2.4
   HYXN + deoxyribose-1-phosphate → Deoxyinosine + Phosphate  (cytosol)
   Genes: nah:F5544_06520

62. Deoxyadenosine Aminohydrolase, EC 3.5.4.4
   H2O + H+ + Deoxyadenosine ⇌ NH3 + Deoxyinosine  (cytosol)
   Genes: nbr:O3I_005415

63. N-Ribosyladenine Ribohydrolase, EC 3.2.2.1, 3.2.2.7
   H2O + Adenosine ⇌ Adenine + beta-D-Ribofuranose  (cytosol)
   Genes: nbr:O3I_019740

64. Purine Nucleoside Phosphorylase, EC 2.4.2.1
   Phosphate + Adenosine ⇌ Adenine + Ribose 1-phosphate  (cytosol)
   Genes: nah:F5544_06520

65. Deoxyadenosine:orthophosphate ribosyltransferase, EC 2.4.2.1
   Adenine + deoxyribose-1-phosphate → Phosphate + Deoxyadenosine  (cytosol)
   Genes: nah:F5544_06520

66. GMP synthase, EC 6.3.5.2
   H2O + ATP + L-Glutamine + XMP → PPi + AMP + L-Glutamate + 3 H+ + GMP  (cytosol)
   Genes: nbr:O3I_005085

67. Phosphoribosylaminoimidazole-Succinocarboxamide Synthetase, EC 6.3.2.6
   5'-Phosphoribosyl-4-carboxy-5-aminoimidazole + ATP + L-Aspartate → SAICAR + ADP + Phosphate + 2 H+  (cytosol)
   Genes: pra:PALO_01055 or noz:DMB37_29365 or mik:FOE78_19025

68. 5'-Nucleotidase, EC 3.1.3.5
   H2O + AMP → Adenosine + Phosphate  (cytosol)
   Genes: aja:AJAP_41355 or atu:Atu3770 or rht:NT26_2727 or bana:BARAN1_0251 or nbr:O3I_017660

69. ADENOSINE-KINASE-RXN, EC 2.7.1.20, 2.7.1.74
   ATP + Adenosine → ADP + AMP + H+  (cytosol)
   Genes: nfa:NFA_17060

70. 2'-Deoxyadenosine 5'-monophosphate phosphohydrolase, EC 3.1.3.5
   H2O + dAMP → Deoxyadenosine + Phosphate  (cytosol)
   Genes: aja:AJAP_41355 or atu:Atu3770 or rht:NT26_2727 or bana:BARAN1_0251 or nbr:O3I_017660

71. 1-(5'-Phosphoribosyl)-5-Amino-4-Imidazolecarboxamide:Pyrophosphate Phosphoribosyltransferase, EC 2.4.2.7
   5-Amino-4-imidazolecarboxyamide + PRPP → AICAR + PPi + H+  (cytosol)
   Genes: nah:F5544_28335 or syf:Synpcc7942_2454

72. Allantoinase, EC 3.5.2.5
   (S)-(+)-allantoin + H2O → H+ + Allantoate  (cytosol)
   Genes: nbr:O3I_041635 or rer:RER_47580

73. Allantoate Amidinohydrolase, EC 3.5.3.4
   Allantoate + H2O ⇌ Urea + Ureidoglycolate  (cytosol)
   Genes: nbr:O3I_039190

74. Ureidoglycolase, EC 4.3.2.3
   Ureidoglycolate ⇌ Glyoxalate + Urea  (cytosol)
   Genes: plul:FOB45_19490

75. P1,P4-Bis(5'-nucleosyl)-tetraphosphate nucleotidohydrolase, EC 3.6.1.17
   XppppX + H2O → XTP + H+ + XMP  (cytosol)
   Genes: tne:Tneu_1020 or pcl:Pcal_0237 or lff:LBFF_1842

76. XTP pyrophosphohydrolase, EC 3.6.1.-, 3.6.1.19, 3.6.1.66
   XTP + H2O → PPi + 2 H+ + XMP  (cytosol)
   Genes: noz:DMB37_15880 or noz:DMB37_27435 or cst:CLOST_0588

77. Bis(5'-Nucleosyl)-Tetraphosphatase (Asymmetrical), EC 3.6.1.17
   GppppG + H2O → GTP + H+ + GMP  (cytosol)
   Genes: tne:Tneu_1020 or pcl:Pcal_0237 or lff:LBFF_1842

78. GTP diphosphohydrolase (diphosphate-forming), EC 3.6.1.19, 3.6.1.8
   H2O + GTP → PPi + 2 H+ + GMP  (cytosol)
   Genes: noz:DMB37_15880 or noz:DMB37_27435 or cst:CLOST_0588

79. 5-carboxyamino-1-(5-phospho-D-ribosyl)imidazole carboxymutase, EC 5.4.99.18
   5'-Phosphoribosyl-4-carboxy-5-aminoimidazole → 5-phosphoribosyl-5-carboxyaminoimidazole + H+  (cytosol)
   Genes: ncy:NOCYR_1066

80. Gtp Diphosphokinase, EC 2.7.6.5
   ATP + GTP ⇌ AMP + 2 H+ + Guanosine 5'-triphosphate,3'-diphosphate  (cytosol)
   Genes: nbr:O3I_028645

81. Guanosine-5'-Triphosphate,3'-Diphosphate Pyrophosphatase, EC 3.6.1.11, 3.6.1.40
   Guanosine 5'-triphosphate,3'-diphosphate + H2O → Guanosine 3',5'-bis(diphosphate) + Phosphate + H+  (cytosol)
   Genes: crd:CRES_1615 or nbr:O3I_036845 or noz:DMB37_17690

82. Guanosine-3',5'-bis(diphosphate) 3'-pyrophosphohydrolase, EC 3.1.7.2
   H2O + Guanosine 3',5'-bis(diphosphate) → PPi + GDP  (cytosol)
   Genes: ges:VT84_10145 or nbr:O3I_028645

83. Ureidoglycine Aminohydrolase, EC 3.5.3.-, 3.5.3.26
   Ureidoglycine + H2O → NH3 + Ureidoglycolate  (cytosol)
   Genes: rup:DTQ70_15460

84. Glutamine Ribosylpyrophosphate 5-Phosphate Amidotransferase, EC 2.4.2.14
   H2O + L-Glutamine + PRPP → PPi + L-Glutamate + H+ + 5-Phosphoribosylamine  (cytosol)
   Genes: nbr:O3I_003225

85. Phosphoribosylglycinamide Synthetase, EC 6.3.4.13
   5-Phosphoribosylamine + ATP + Glycine → ADP + Phosphate + H+ + GAR  (cytosol)
   Genes: nbr:O3I_003045

86. ATP:IDP phosphotransferase, EC 2.7.4.6
   ATP + IDP ⇌ ADP + ITP  (cytosol)
   Genes: noz:DMB37_29795

87. Inosine 5'-triphosphate pyrophosphohydrolase, EC 3.6.1.-, 3.6.1.19, 3.6.1.8
   H2O + ITP → PPi + 2 H+ + IMP  (cytosol)
   Genes: noz:DMB37_15880 or noz:DMB37_27435 or cst:CLOST_0588

88. ATP:ADP phosphatransferase
   →
   Genes: noz:DMB37_29795 Closed in the default model.

89. Gdp Phosphotransferase, EC 2.7.4.6
   ATP + GDP ⇌ ADP + GTP  (cytosol)
   Genes: noz:DMB37_29795

90. Atp:Didp Phosphotransferase, EC 2.7.4.6
   dIDP + ATP ⇌ dITP + ADP  (cytosol)
   Genes: noz:DMB37_29795

91. 2'-Deoxyinosine-5'-triphosphate pyrophosphohydrolase, EC 3.6.1.-, 3.6.1.19
   dITP + H2O → dIMP + PPi + 2 H+  (cytosol)
   Genes: noz:DMB37_15880 or noz:DMB37_27435 or cst:CLOST_0588

Genes: same:SAMCFNEI73_pA0217, pgd:Gal_03421, noh:G5V57_28390, bof:FQV39_14950, rle:RL2441, lej:ETW24_18910, hoh:Hoch_1901, aba:Acid345_2395, mmic:RN08_1798, fre:Franean1_6440, noz:DMB37_15015, fri:FraEuI1c_6737, teh:GKE56_07695, sok:D0B54_20820, mlg:CWB41_11695, len:LEP3755_10520, azq:G3580_17250, nbr:O3I_000250, dal:Dalk_1281, lch:Lcho_0045, mye:AB431_10195, rhl:LPU83_pLPU83d0820, ter:Tery_3412, ssan:NX02_18145, lmay:DPV73_12440, rer:RER_14860, emx:FKV68_21460, mmes:MMSR116_11225, lfs:HFV01_24045, nfr:ERS450000_04366, tom:BWR18_03095, oxy:HCG48_07820, noz:DMB37_24835, sok:D0B54_19505, oxy:HCG48_15465, mico:GDR74_02445, sacc:EYD13_16005, noz:DMB37_23080, nbr:O3I_039245, msv:Mesil_0133, ncy:NOCYR_4025, vam:C4F17_18910, rub:GBA63_18945, rmr:Rmar_2454, coh:EAV92_14570, bte:BTH_II2168, nga:Ngar_c22130, erd:G7062_04590, nbr:O3I_034430, aaxa:NCTC10138_00241, gps:C427_1952, nbr:O3I_004515, nbr:O3I_039190, nah:F5544_20720, tko:TK0194, nfr:ERS450000_03219, cag:Cagg_3391, ncy:NOCYR_0949, ncy:NOCYR_4067, jpo:G7058_09485, mkr:MKOR_38700, nsl:BOX37_23135, noy:EXE57_16890, cub:BJK06_00940, mmal:CKJ54_13250, mit:OCO_51220, cef:CE0265, suli:C1J05_04215, nbr:O3I_028945, mhey:H2LOC_008385, nfa:NFA_3890, nah:F5544_28335, syf:Synpcc7942_2454, gak:X907_0578, maqu:Maq22A_c18930, alus:STSP2_00020, ncy:NOCYR_1485, nbr:O3I_017295, nah:F5544_30045, rpc:RPC_4017, nbr:O3I_017300, sno:Snov_3279, noz:DMB37_30290, nio:NITINOP_1277, brk:CWS35_01960, crd:CRES_1615, nbr:O3I_036845, noz:DMB37_17690, pdl:Pyrde_1456, hym:N008_01905, kbs:EPA93_38825, malu:KU6B_31650, thef:E1B22_09410, mta:Moth_1504, shy:SHJG_4997, tra:Trad_2852, tco:Theco_2395, tne:Tneu_1020, pcl:Pcal_0237, lff:LBFF_1842, pmu:PM0475, pra:PALO_01055, noz:DMB37_29365, mik:FOE78_19025, aja:AJAP_41355, atu:Atu3770, rht:NT26_2727, bana:BARAN1_0251, nbr:O3I_017660, nbr:O3I_005085, plul:FOB45_19490, ssan:NX02_14290, nfr:ERS450000_04917, bsu:BSU32510, src:M271_02655, sxi:SXIM_02180, god:GKZ92_08455, ssyi:EKG83_03050, xbv:XBW1_4476, nbr:O3I_026145, gmr:GmarT_00540, rop:ROP_36860, pvn:A7sIIA15_03470, nbr:O3I_028225, plan:A1s21148_03735, eio:H9L01_08020, rfs:C1I64_15250, tsv:DSM104635_01140, nfa:NFA_6820, fsy:FsymDg_3445, sami:SAMIE_1025460, nbr:O3I_003855, nbr:O3I_006130, mlp:MLM_2537, nbr:O3I_012450, nbr:O3I_041635, rer:RER_47580, taci:TDSAC_1210, hco:LOKO_01542, opr:Ocepr_0685, ges:VT84_10145, nbr:O3I_028645, noz:DMB37_18060, nbr:O3I_040105, nbr:O3I_028665, nfa:NFA_17060, noz:DMB37_21250, noz:DMB37_30590, noz:DMB37_15880, noz:DMB37_27435, cst:CLOST_0588, ncy:NOCYR_1066, sve:SVEN_5451, noz:DMB37_24210, nah:F5544_41710, noz:DMB37_26760, noz:DMB37_23995, splu:LK06_002835, nah:F5544_06520, nbr:O3I_003045, noz:DMB37_16445, nbr:O3I_005415, rup:DTQ70_15460, nbr:O3I_019740, nbr:O3I_003225, noz:DMB37_29795